Fatty Acid Degradation in unclassified Bacteroides (metagenomic species pangenome msp_0351)
Subsystem of Gut microbiome atlas model msp_0351, a genome-scale metabolic model of unclassified Bacteroides (metagenomic species pangenome msp_0351). It holds 9 reactions.
The model file names no subsystems; reactions are grouped by the subsystem or pathway that their identifiers have in BiGG, VMH, KEGG or MetaCyc, so a group may be only a fragment of its pathway.

reaction | equation | compartment | EC | gene rule | PMID
rxn00872: Butanoyl-CoA:oxygen 2-oxidoreductase | Crotonyl-CoA + FADH2 -> FAD + Butyryl-CoA | cytosol | 1.3.3.6, 1.3.99.2, 1.3.99.3, 1.3.99.- | - | -
rxn00946: Palmitoyl-CoA:oxygen 2-oxidoreductase | FADH2 + (2E)-Hexadecenoyl-CoA -> FAD + Palmitoyl-CoA | cytosol | 1.3.3.6, 1.3.99.3, 1.3.99.13, 1.3.99.- | - | -
rxn02679: Octanoyl-CoA:oxygen 2-oxidoreductase | FADH2 + (2E)-Octenoyl-CoA -> FAD + Octanoyl-CoA | cytosol | 1.3.3.6, 1.3.99.3, 1.3.99.13, 1.3.99.- | - | -
rxn02720: Lauroyl-CoA:(acceptor) 2,3-oxidoreductase | FADH2 + (2E)-Dodecenoyl-CoA -> FAD + Lauroyl-CoA | cytosol | 1.3.3.6, 1.3.99.3, 1.3.99.13, 1.3.99.- | - | -
rxn02803: Tetradecanoyl-CoA:(acceptor) 2,3-oxidoreductase | FADH2 + (2E)-Tetradecenoyl-CoA -> FAD + Myristoyl-CoA | cytosol | 1.3.3.6, 1.3.99.3, 1.3.99.13, 1.3.99.- | - | -
rxn03251: Hexanoyl-CoA:(acceptor) 2,3-oxidoreductase | FADH2 + (2E)-Hexenoyl-CoA -> FAD + Hexanoyl-CoA | cytosol | 1.3.3.6, 1.3.99.2, 1.3.99.3, 1.3.99.13, 1.3.99.- | - | -
rxn03253: Decanoyl-CoA:(acceptor) 2,3-oxidoreductase | FADH2 + (2E)-Decenoyl-CoA -> FAD + Decanoyl-CoA | cytosol | 1.3.3.6, 1.3.99.3, 1.3.99.13, 1.3.99.- | - | -
rxn05871: primary_alcohol:NAD+ oxidoreductase | NADH + H+ + RCHO -> NAD + 1-Alcohol | cytosol | 1.1.1.1, 1.1.1.71 | - | -
rxn06071: Rubredoxin:NAD+ oxidoreductase | NAD + Reduced rubredoxin <-> NADH + H+ + Oxidized rubredoxin | cytosol | 1.18.1.1, 1.18.1.4 | - | -